FMN biosynthesis in Epilithonimonas bovis DSM 19482

Class: Cofactor biosynthesis. Proteins placed by automatic annotation (unreviewed entries).

Sub-pathway: FMN from riboflavin (ATP route)
Step 1 of 1: riboflavin kinase (EC 2.7.1.26); FAD synthase (EC 2.7.7.2). Genes: SAMN05660493_00656 (A0A1U7PQW7)
  riboflavin + ATP = FMN + ADP + H(+) [RHEA:14357]
  FMN + ATP + H(+) = FAD + diphosphate [RHEA:17237]
